Hormone signaling - Oncorhynchus mykiss (rainbow trout) (part 2 of 2)
KEGG pathway omy04081
Organism: Oncorhynchus mykiss (rainbow trout) (Eukaryotes > Animals > Fishes > other Teleostei)
Derived from the reference map by orthology, which does not show that the pathway is active here.

[Genes]
* 110486718: cAMP-dependent protein kinase catalytic subunit alpha isoform X1 [K04345; EC 2.7.11.11]
* 110493397: cAMP-dependent protein kinase catalytic subunit alpha [K04345; EC 2.7.11.11]
* 110508616: cAMP-dependent protein kinase catalytic subunit beta isoform X1 [K04345; EC 2.7.11.11]
* prkacba (110521954): protein kinase, cAMP-dependent, catalytic, beta a isoform X1 [K04345; EC 2.7.11.11]
* 110538670: cAMP-dependent protein kinase catalytic subunit alpha isoform X1 [K04345; EC 2.7.11.11]
* 118936519: cAMP-dependent protein kinase catalytic subunit alpha-like [K04345; EC 2.7.11.11]
* 110513250: guanine nucleotide-binding protein subunit alpha-12 [K04346]
* gna12a (110519706): guanine nucleotide-binding protein subunit alpha-12 [K04346]
* gng12a (100305310): Guanine nucleotide-binding protein GI/GS/GO gamma-12 subunit [K04347]
* 110537863: guanine nucleotide-binding protein G(I)/G(S)/G(O) subunit gamma-12 [K04347]
* rapgef4a (110501447): rap guanine nucleotide exchange factor 4 isoform X1 [K04351]
* 110509209: rap guanine nucleotide exchange factor 4 isoform X1 [K04351]
* 110520113: rap guanine nucleotide exchange factor 4 isoform X1 [K04351]
* 110530658: rap guanine nucleotide exchange factor 4 isoform X1 [K04351]
* jak2a (110523953): tyrosine-protein kinase JAK2 isoform X1 [K04447; EC 2.7.10.2]
* jak2b (110525449): tyrosine-protein kinase JAK2 [K04447; EC 2.7.10.2]
* 110536972: tyrosine-protein kinase JAK2 isoform X1 [K04447; EC 2.7.10.2]
* 101268920: mothers against decapentaplegic homolog 4 [K04501]
* 110537152: mothers against decapentaplegic homolog 4 isoform X1 [K04501]
* rhoa (100305156): Transforming protein RhoA [K04513]
* 110492267: rho-related GTP-binding protein RhoA-C [K04513]
* 110492312: rho-related GTP-binding protein RhoA-B [K04513]
* rhoca (110527767): rho-related GTP-binding protein RhoA-D [K04513]
* 110528412: transforming protein RhoA [K04513]
* 110529252: rho-related GTP-binding protein RhoA-A [K04513]
* rhoab (110532093): rho-related GTP-binding protein RhoA-B [K04513]
* 110532339: rho-related GTP-binding protein RhoA-C [K04513]
* 100136702: preproinsulin 1 precursor [K04526]
* 100136703: preproinsulin 2 precursor [K04526]
* 118946006: insulin-like [K04526]
* insrb (100135870): insulin receptor b isoform X1 [K04527; EC 2.7.10.1]
* 100135871: insulin receptor [K04527; EC 2.7.10.1]
* 100136604: insulin receptor [K04527; EC 2.7.10.1]
* 100272218: insulin receptor [K04527; EC 2.7.10.1]
* gnao1a (110494881): guanine nucleotide-binding protein G(o) subunit alpha [K04534]
* gnao1b (110506557): guanine nucleotide-binding protein G(o) subunit alpha [K04534]
* 110520292: guanine nucleotide-binding protein G(o) subunit alpha [K04534]
* 110526435: guanine nucleotide-binding protein G(o) subunit alpha [K04534]
* 110492222: guanine nucleotide-binding protein G(I)/G(S)/G(T) subunit beta-1 [K04536]
* 110494661: guanine nucleotide-binding protein G(I)/G(S)/G(T) subunit beta-1 [K04536]
* 110532389: guanine nucleotide-binding protein G(I)/G(S)/G(T) subunit beta-1 [K04536]
* 110524014: guanine nucleotide-binding protein subunit beta-4 [K04538]
* 110509971: guanine nucleotide-binding protein G(I)/G(S)/G(O) subunit gamma-3 [K04540]
* 110508545: guanine nucleotide-binding protein G(I)/G(S)/G(O) subunit gamma-5 [K04542]
* 110538694: guanine nucleotide-binding protein G(I)/G(S)/G(O) subunit gamma-5 [K04542]
* 110524118: guanine nucleotide-binding protein G(I)/G(S)/G(O) subunit gamma-7 [K04543]
* 118936678: guanine nucleotide-binding protein G(I)/G(S)/G(O) subunit gamma-7 [K04543]
* gng10 (110536870): guanine nucleotide-binding protein G(I)/G(S)/G(O) subunit gamma-10 [K04545]
* gngt2a (110487532): guanine nucleotide-binding protein G(I)/G(S)/G(O) subunit gamma-T2 [K04549]
* gngt2b (110499251): guanine nucleotide-binding protein G(I)/G(S)/G(O) subunit gamma-T2 [K04549]
* 110539163: guanine nucleotide-binding protein G(I)/G(S)/G(O) subunit gamma-T2 [K04549]
* calcr (110488021): calcitonin gene-related peptide type 1 receptor [K04576]
* 110496640: calcitonin gene-related peptide type 1 receptor [K04576]
* crhr1 (100136220): corticotropin-releasing factor receptor 1 [K04578]
* 110486134: corticotropin-releasing factor receptor 1 [K04578]
* 110508566: corticotropin-releasing factor receptor 2-like [K04579]
* 110530497: corticotropin-releasing factor receptor 2 isoform X1 [K04579]
* 110503606: glucagon receptor [K04580]
* 110507484: glucagon receptor [K04580]
* 110491613: glucagon receptor-like [K04583]
* 110493377: glucagon receptor-like [K04583]
* gcgrb (110495040): glucagon receptor [K04583]
* gcgra (110513128): glucagon receptor [K04583]
* 110514497: glucagon receptor [K04583]
* 110524071: growth hormone-releasing hormone receptor-like isoform X1 [K04584]
* 110539125: growth hormone-releasing hormone receptor-like [K04584]
* pth3r (110491751): parathyroid hormone 3 receptor [K04585]
* pth1r (110508568): parathyroid hormone/parathyroid hormone-related peptide receptor [K04585]
* 110530495: parathyroid hormone/parathyroid hormone-related peptide receptor [K04585]
* vipr1b (100136671): vasoactive intestinal peptide receptor 1 precursor [K04589]
* ghrhr2 (110492859): growth hormone releasing hormone receptor 2 [K04589]
* 110520956: pituitary adenylate cyclase-activating polypeptide type I receptor-like [K04589]
* 110523020: pituitary adenylate cyclase-activating polypeptide type I receptor [K04589]
* vipr1a (110530831): vasoactive intestinal polypeptide receptor [K04589]
* 100136266: vasoactive intestinal polypeptide receptor type 2 precursor [K04590]
* 110489619: vasoactive intestinal polypeptide receptor 2 [K04590]
* 110508186: vasoactive intestinal polypeptide receptor 2-like isoform X1 [K04590]
* 110530263: vasoactive intestinal polypeptide receptor 2 isoform X1 [K04590]
* 100301656: guanine nucleotide-binding protein G(i) subunit alpha-1 [K04630]
* 110494281: guanine nucleotide-binding protein G(i) subunit alpha-2 [K04630]
* 110501024: guanine nucleotide-binding protein G(i) subunit alpha-1 [K04630]
* 110528154: guanine nucleotide-binding protein G(i) subunit alpha-2 isoform X1 [K04630]
* 100170209: G alpha s/olf-1 protein [K04632]
* 110496280: guanine nucleotide-binding protein G(s) subunit alpha-like [K04632]
* 110522807: guanine nucleotide-binding protein G(s) subunit alpha isoform X2 [K04632]
* 110530804: guanine nucleotide-binding protein G(s) subunit alpha-like [K04632]
* 110532055: guanine nucleotide-binding protein G(s) subunit alpha isoform X1 [K04632]
* 110524330: guanine nucleotide-binding protein subunit alpha-11 isoform X1 [K04634]
* 110525384: guanine nucleotide-binding protein G(q) subunit alpha [K04634]
* 110535781: guanine nucleotide-binding protein G(q) subunit alpha [K04634]
* 110537041: guanine nucleotide-binding protein G(q) subunit alpha isoform X1 [K04634]
* 110495735: guanine nucleotide-binding protein subunit alpha-11 isoform X1 [K04635]
* 110521465: guanine nucleotide-binding protein subunit alpha-11 isoform X5 [K04635]
* 110528895: guanine nucleotide-binding protein subunit alpha-11 isoform X1 [K04635]
* 110525385: guanine nucleotide-binding protein subunit alpha-14-like [K04636]
* 110535784: guanine nucleotide-binding protein subunit alpha-14 [K04636]
* 110521467: guanine nucleotide-binding protein subunit alpha-11 isoform X1 [K04637]
* 110524331: guanine nucleotide-binding protein subunit alpha-14 isoform X1 [K04637]
* 100305179: Guanine nucleotide-binding protein alpha-13 subunit [K04639]
* gna13b (118938365): guanine nucleotide-binding protein subunit alpha-13 isoform X1 [K04639]
* amh (110524306): anti-mullerian hormone [K04665]
* 110502384: bone morphogenetic protein receptor type-1A isoform X2 [K04673; EC 2.7.11.30]
* bmpr1aa (110527713): bone morphogenetic protein receptor type-1A isoform X1 [K04673; EC 2.7.11.30]
* acvr1l (110495748): activin receptor type-1 isoform X2 [K04675; EC 2.7.11.30]
* 110501518: activin receptor type-1 isoform X2 [K04675; EC 2.7.11.30]
* 110520052: activin receptor type-1 isoform X1 [K04675; EC 2.7.11.30]
* 110528876: activin receptor type-1 [K04675; EC 2.7.11.30]
* 110531330: mothers against decapentaplegic homolog 1 [K04676]
* rbtstat3 (100136756): signal transducer and activator of transcription 3 [K04692]
* 110538194: signal transducer and activator of transcription 3 [K04692]
* 110489484: melanin-concentrating hormone receptor 2-like [K05054]
* mchr2a (110504028): melanin-concentrating hormone receptor 2 [K05054]
* 110504489: melanin-concentrating hormone receptor 2-like [K05054]
* 110521795: leptin receptor isoform X1 [K05062]
* lepr (110524724): leptin receptor [K05062]
* epor (110486479): erythropoietin receptor [K05079]
* 110538308: erythropoietin receptor [K05079]
* 100135988: growth hormone receptor [K05080]
* ghr1 (100136277): growth hormone receptor isoform 1 precursor [K05080]
* ghr (100136789): growth hormone receptor precursor [K05080]
* ghra (110525975): growth hormone receptor a [K05080]
* prlra (100136609): prolactin receptor precursor [K05081]
* 110513917: prolactin receptor [K05081]
* prlrb (110525444): prolactin receptor b isoform X1 [K05081]
* 118965336: prolactin receptor [K05081]
* mpl (110521821): thrombopoietin receptor isoform X2 [K05082]
* 110524756: thrombopoietin receptor isoform X1 [K05082]
* igf1ra (100135872): insulin-like growth factor 1a receptor isoform X2 [K05087; EC 2.7.10.1]
* igf1rb (110516588): insulin-like growth factor 1 receptor isoform X1 [K05087; EC 2.7.10.1]
* 110518867: insulin-like growth factor 1 receptor isoform X1 [K05087; EC 2.7.10.1]
* 110520661: insulin-like growth factor 1 receptor [K05087; EC 2.7.10.1]
* cckb (100136632): CCK-N protein precursor [K05226]
* pomca (100136771): proopiomelanocortin [K05228]
* 100136772: proopiomelanocortin [K05228]
* pomca (118944361): proopiomelanocortin [K05228]
* pmch (110500053): pro-MCH 2-like [K05229]
* 100136751: somatostatin-2 precursor [K05237]
* 110507305: somatostatin-2-like [K05237]
* 110507306: somatostatin-1A [K05237]
* 118965615: somatostatin-1-like [K05237]
* 110523627: vasotocin-neurophysin VT 1 [K05242]
* 110536335: isotocin-neurophysin IT 2 [K05243]
* 110486261: hypocretin (orexin) neuropeptide [K05246]
* hcrt (110539167): hypocretin (orexin) neuropeptide [K05246]
* fshb (100136594): follitropin subunit beta [K05250]
* tshba (100136289): thyrotropin subunit beta precursor [K05251]
* 100135862: gonadotropin-releasing hormone [K05252]
* gnrh3 (100135916): gonadotropin-releasing hormone [K05252]
* gnrh1 (100135917): gonadotropin-releasing hormone [K05252]
* gnrh2 (110528462): gonadotropin-releasing hormone [K05252]
* 110535066: gonadotropin-releasing hormone [K05252]
* trh (110492432): thyrotropin-releasing hormone [K05253]
* 118936388: thyrotropin-releasing hormone [K05253]
* ghrl (100136596): ghrelin [K05254]
* 100135941: corticotropin releasing factor precursor [K05256]
* crf (100136653): corticotropin-releasing factor isoform 2 precursor [K05256]
* 110530277: corticoliberin-1-like [K05256]
* 110499134: gastric inhibitory polypeptide [K05258]
* gcg1 (100136745): glucagon-1 precursor [K05259]
* gcg2 (100136748): glucagon-2 precursor [K05259]
* 110501499: pro-glucagon [K05259]
* gcgb (110505248): glucagon-1 [K05259]
* 110533034: pro-glucagon-like [K05259]
* ghrh (110527852): growth hormone-releasing hormone [K05260]
* pth1b (110506496): parathyroid hormone [K05261]
* mlnr (110508123): growth hormone secretagogue receptor type 1 [K05266]
* prlh2 (110489964): prolactin-releasing peptide [K05269]
* lep (100136133): leptin precursor [K05424]
* lepb (110490587): leptin b [K05424]
* epoa (110500519): erythropoietin isoform X1 [K05437]
* 110509923: erythropoietin [K05437]
* 110531655: erythropoietin [K05437]
* 110533936: erythropoietin [K05437]
* gh1 (100136733): somatotropin-1 precursor [K05438]
* gh2 (100136734): somatotropin-2 precursor [K05438]
* smtla (110507854): growth hormone [K05438]
* smtlb (110534909): somatolactin beta [K05438]
* prl (100136792): prolactin precursor [K05439]
* 110521934: prolactin [K05439]
* 118938931: prolactin [K05439]
* 118943005: prolactin [K05439]
* 100136741: insulin-like growth factor 1 [K05459]
* igf1 (110500054): insulin-like growth factor 1 [K05459]
* src (110492053): proto-oncogene tyrosine-protein kinase Src isoform X1 [K05704; EC 2.7.10.2]
* 110493886: proto-oncogene tyrosine-protein kinase Src isoform X1 [K05704; EC 2.7.10.2]
* 110529042: proto-oncogene tyrosine-protein kinase Src isoform X1 [K05704; EC 2.7.10.2]
* 110532620: proto-oncogene tyrosine-protein kinase Src isoform X1 [K05704; EC 2.7.10.2]
* 110492880: D(5)-like dopamine receptor [K05840]
* drd5a (110493989): D(1B) dopamine receptor-like [K05840]
* 110499003: D(5)-like dopamine receptor [K05840]
* 110502549: D(1C) dopamine receptor-like [K05840]
* 110528467: D(1B) dopamine receptor-like [K05840]
* 110497805: 1-phosphatidylinositol 4,5-bisphosphate phosphodiesterase beta-1 isoform X1 [K05858; EC 3.1.4.11]
* plcb3 (110500326): 1-phosphatidylinositol 4,5-bisphosphate phosphodiesterase beta-3 isoform X1 [K05858; EC 3.1.4.11]
* 110505469: 1-phosphatidylinositol 4,5-bisphosphate phosphodiesterase beta-2 [K05858; EC 3.1.4.11]
* 110505652: 1-phosphatidylinositol 4,5-bisphosphate phosphodiesterase beta-1 isoform X1 [K05858; EC 3.1.4.11]
* 110510780: LOW QUALITY PROTEIN: 1-phosphatidylinositol 4,5-bisphosphate phosphodiesterase beta-3 [K05858; EC 3.1.4.11]
* 110521072: 1-phosphatidylinositol 4,5-bisphosphate phosphodiesterase beta-1 isoform X1 [K05858; EC 3.1.4.11]
* 110522448: 1-phosphatidylinositol 4,5-bisphosphate phosphodiesterase beta-4 isoform X1 [K05858; EC 3.1.4.11]
* 110529235: 1-phosphatidylinositol 4,5-bisphosphate phosphodiesterase beta-4 isoform X1 [K05858; EC 3.1.4.11]
* 110529236: 1-phosphatidylinositol 4,5-bisphosphate phosphodiesterase beta-1 isoform X1 [K05858; EC 3.1.4.11]
* 110501956: integrin alpha-V isoform X1 [K06487]
* 110522711: integrin alpha-V [K06487]
* 110486231: integrin beta-3 [K06493]
* 110491676: integrin beta-3 isoform X2 [K06493]
* 110538161: integrin beta-3 [K06493]
* 110504093: thrombopoietin [K06854]
* thpo (110508802): uncharacterized protein thpo isoform X1 [K06854]
* 110495980: insulin receptor substrate 2 [K07187]
* 110500338: insulin receptor substrate 2-B [K07187]
* 110501605: insulin receptor substrate 2 isoform X2 [K07187]
* 110510164: insulin receptor substrate 2-A-like [K07187]
* 110520474: insulin receptor substrate 2 [K07187]
* irs2a (110528824): insulin receptor substrate 2 [K07187]
* 110531423: insulin receptor substrate 2-B [K07187]
* adipoqb (100653481): adiponectin precursor [K07296]
* adipoqa (110536561): adiponectin isoform X1 [K07296]
* adipor1a (101268928): adiponectin receptor 1a [K07297]
* 110517608: adiponectin receptor protein 2-like [K07297]
* 110508403: serine/threonine-protein kinase STK11 [K07298; EC 2.7.11.1]
* 110524266: serine/threonine-protein kinase STK11 [K07298; EC 2.7.11.1]
* 110530706: serine/threonine-protein kinase STK11 [K07298; EC 2.7.11.1]
* 110491369: cGMP-dependent protein kinase 1 isoform X1 [K07376; EC 2.7.11.12]
* 110498977: cGMP-dependent protein kinase 1 isoform X1 [K07376; EC 2.7.11.12]
* 110502467: cGMP-dependent protein kinase 1 isoform X1 [K07376; EC 2.7.11.12]
* 110528926: cGMP-dependent protein kinase 1 isoform X1 [K07376; EC 2.7.11.12]
* gbg2 (100305200): guanine nucleotide-binding protein G(I)/G(S)/G(O) subunit gamma-2 [K07826]
* 118944226: guanine nucleotide-binding protein G(I)/G(S)/G(O) subunit gamma-2 [K07826]
* rapgef3 (110492097): Rap guanine nucleotide exchange factor 3 [K08014]
* 110532567: Rap guanine nucleotide exchange factor 3 [K08014]
* 110508629: adenylate cyclase type 1 isoform X1 [K08041; EC 4.6.1.1]
* 110523017: adenylate cyclase type 1-like [K08041; EC 4.6.1.1]
* 110530970: adenylate cyclase type 1 [K08041; EC 4.6.1.1]
* adcy2b (110489405): adenylate cyclase type 2 isoform X1 [K08042; EC 4.6.1.1]
* 110496472: adenylate cyclase type 2 isoform X1 [K08042; EC 4.6.1.1]
* 110490105: adenylate cyclase type 3 isoform X3 [K08043; EC 4.6.1.1]
* adcy3a (110519325): adenylate cyclase type 3 isoform X1 [K08043; EC 4.6.1.1]
* 110522313: adenylate cyclase type 3 isoform X1 [K08043; EC 4.6.1.1]
* 110500394: adenylate cyclase type 4 [K08044; EC 4.6.1.1]
* 110501809: adenylate cyclase type 5 isoform X1 [K08045; EC 4.6.1.1]
* adcy5 (110520268): adenylate cyclase type 5 isoform X1 [K08045; EC 4.6.1.1]
* 110491936: adenylate cyclase type 6 [K08046; EC 4.6.1.1]
* 110492371: adenylate cyclase type 6 [K08046; EC 4.6.1.1]
* 110531246: adenylate cyclase type 6 [K08046; EC 4.6.1.1]
* adcy6a (110532031): adenylate cyclase type 6 [K08046; EC 4.6.1.1]
* 110506731: adenylate cyclase type 2 isoform X1 [K08047; EC 4.6.1.1]
* 110526596: adenylate cyclase type 2 isoform X1 [K08047; EC 4.6.1.1]
* si:ch211-132f19.7 (110504263): LOW QUALITY PROTEIN: adenylate cyclase type 8 [K08048; EC 4.6.1.1]
* adcy8 (110529931): adenylate cyclase type 8 isoform X1 [K08048; EC 4.6.1.1]
* 110485545: adenylate cyclase type 9 [K08049; EC 4.6.1.1]
* 110516720: adenylate cyclase type 9 isoform X1 [K08049; EC 4.6.1.1]
* adcy9b (110539056): adenylate cyclase type 9 isoform X1 [K08049; EC 4.6.1.1]
* 118938426: adenylate cyclase type 9-like [K08049; EC 4.6.1.1]
* 110504195: MFS transporter, MCT family, solute carrier family 16 (monocarboxylic acid transporters), member 10 [K08187]
* slc16a10 (110522149): MFS transporter, MCT family, solute carrier family 16 (monocarboxylic acid transporters), member 10 [K08187]
* 110529198: MFS transporter, MCT family, solute carrier family 16 (monocarboxylic acid transporters), member 10 [K08187]
* 110491706: receptor activity-modifying protein 1 [K08447]
* 110501381: uncharacterized protein LOC110501381 [K08447]
* ramp1 (110501862): receptor activity-modifying protein 1 [K08447]
* 110520210: receptor activity-modifying protein 1 [K08447]
* 110527274: receptor activity-modifying protein 1 isoform X1 [K08447]
* 110527275: receptor activity-modifying protein 1-like isoform X1 [K08447]
* 110486276: receptor activity-modifying protein 1 isoform X1 [K08448]
* 110538211: receptor activity-modifying protein 1 isoform X1 [K08448]
* 110489708: receptor activity-modifying protein 3 [K08449]
* 110535302: receptor activity-modifying protein 3 isoform X1 [K08449]
* lhb (100135809): lutropin subunit beta [K08521]
* 110498128: glycoprotein hormones alpha chain 1 [K08522]
* 110505305: glycoprotein hormones alpha chain 1 [K08522]
* 118941356: glycoprotein hormones alpha chain 2-like [K08522]
* esr1 (100136026): estrogen receptor alpha [K08550]
* 100136309: estrogen receptor alpha [K08550]
* esr2b (100136323): estrogen receptor beta [K08551]
* esr2a (100137064): estrogen receptor beta [K08551]
* 110504210: estrogen receptor beta [K08551]
* 110494736: DCC-interacting protein 13-alpha isoform X1 [K08733]
* 110527724: DCC-interacting protein 13-alpha isoform X1 [K08733]
* slco1d1 (110490178): solute carrier organic anion transporter family, member 1D1 [K08747]
* slco1e1 (110500273): solute carrier organic anion transporter family member 1C1 isoform X1 [K08747]
* 110501054: solute carrier organic anion transporter family member 1C1 isoform X1 [K08747]
* agt (100136097): angiotensinogen [K09821]
* 110485178: heat-stable enterotoxin receptor isoform X1 [K12320; EC 4.6.1.2]
* gucy2cb (110499093): heat-stable enterotoxin receptor [K12320; EC 4.6.1.2]
* 110502872: heat-stable enterotoxin receptor [K12320; EC 4.6.1.2]
* 110538365: heat-stable enterotoxin receptor isoform X1 [K12320; EC 4.6.1.2]
* 100136306: atrial natriuretic peptide receptor 1 [K12323; EC 4.6.1.2]
* 110486473: atrial natriuretic peptide receptor 1-like [K12323; EC 4.6.1.2]
* 110488277: atrial natriuretic peptide receptor 1 [K12323; EC 4.6.1.2]
* 110496297: atrial natriuretic peptide receptor 1 [K12323; EC 4.6.1.2]
* 100136307: atrial natriuretic peptide receptor 2 [K12324; EC 4.6.1.2]
* 110521960: atrial natriuretic peptide receptor 2 [K12324; EC 4.6.1.2]
* 110523562: atrial natriuretic peptide receptor 2 isoform X1 [K12324; EC 4.6.1.2]
* 118948717: atrial natriuretic peptide receptor 2 [K12324; EC 4.6.1.2]
* 100135817: salmon calcitonin-Ib precursor [K12332]
* 100135818: salmon calcitonin-IV precursor [K12332]
* calcb (100135819): calcitonin gene-related peptide 2 precursor [K12332]
* anp (100135815): natriuretic peptide A [K12334]
* vnp (100135816): natriuretic peptide A [K12334]
* 110533017: natriuretic peptide A [K12334]
* cnp-1-2 (100135814): natriuretic peptide C [K12336]
* nppcl (100170203): natriuretic peptide C [K12336]
* nppal (110491042): natriuretic peptide C [K12336]
* nppcl2 (110500815): natriuretic peptide C [K12336]
* 110522869: natriuretic peptide C [K12336]
* 110528129: natriuretic peptide C [K12336]
* nos1 (100136347): nitric oxide synthase, brain isoform X1 [K13240; EC 1.14.13.39]
* 110535113: nitric oxide synthase, brain isoform X1 [K13240; EC 1.14.13.39]
* bmpr1bb (110522929): bone morphogenetic protein receptor, type IBb isoform X1 [K13578; EC 2.7.11.30]
* bmpr1ba (110525233): bone morphogenetic protein receptor type-1B [K13578; EC 2.7.11.30]
* 110536815: bone morphogenetic protein receptor type-1B [K13578; EC 2.7.11.30]
* igf2b (100136742): insulin-like growth factor 2 [K13769]
* 118964348: solute carrier family 40 member 1-like [K14685]
* hephl1b (110517634): ferroxidase HEPHL1 [K14735; EC 1.16.3.1]
* pdyn (110532190): proenkephalin B (prodynorphin) [K15840]
* irs1 (110490060): insulin receptor substrate 1-B isoform X2 [K16172]
* 110500592: insulin receptor substrate 1-B [K16172]
* si:ch73-335l21.1 (110531720): insulin receptor substrate 1-B isoform X3 [K16172]
* si:ch211-284e13.4 (110533721): insulin receptor substrate 1-B [K16172]
* 110537392: insulin receptor substrate 1-B [K16172]
* smad5 (110489194): mothers against decapentaplegic homolog 5 [K16790]
* 110504484: mothers against decapentaplegic homolog 5 [K16790]
* smad9 (110510257): mothers against decapentaplegic homolog 9 [K16791]
* 118966680: mothers against decapentaplegic homolog 9 [K16791]
* dio2 (100135896): type II iodothyronine deiodinase [K17904; EC 1.21.99.4]
* 110502406: cGMP-dependent protein kinase 2 [K19477; EC 2.7.11.12]
* 110522345: cGMP-dependent protein kinase 1 [K19477; EC 2.7.11.12]
* 110527939: cGMP-dependent protein kinase 2 isoform X1 [K19477; EC 2.7.11.12]
* 110529892: cGMP-dependent protein kinase 1 [K19477; EC 2.7.11.12]
* ucn (100136016): urocortin [K23142]
* 110529647: urocortin [K23142]
* si:ch211-220m17.5 (110495188): guanylate cyclase activator 2 [K25556]
* 110527121: guanylate cyclase activator 2 [K25556]
* 110527999: guanylate cyclase activator 2 [K25556]
